N(7)-methylguanine-tRNA biosynthesis in Phallusia mammillata

Class: tRNA modification. Proteins placed by automatic annotation (unreviewed entries).

Member: tRNA (guanine(46)-N(7))-methyltransferase (EC 2.1.1.33). Genes: Wdr4 (A0A6F9DWA4)
  guanosine(46) in tRNA + S-adenosyl-L-methionine = N(7)-methylguanosine(46) in tRNA + S-adenosyl-L-homocysteine [RHEA:42708]
Other members. Genes: Plrg1-002 (A0A6F9DPY5)
